Organism: Xanthomonas hortorum pv. vitians. Proteins placed by automatic annotation (unreviewed entries).

Sub-pathway: (4-hydroxyphenyl)pyruvate from prephenate (NAD(+) route)
Step 1 of 1: prephenate dehydrogenase (EC 1.3.1.12). Genes: CFBP498_37470 (A0A6V7EMG7)
  prephenate + NAD(+) = 3-(4-hydroxyphenyl)pyruvate + CO2 + NADH [RHEA:13869]

Pathway: L-tyrosine biosynthesis (amino-acid biosynthesis) in Xanthomonas hortorum pv. vitians.
